A KEGG organism pathway
Organism: Thermotoga maritima MSB8 (Prokaryotes > Bacteria > Thermotogota > Thermotoga)
Genes are placed on KEGG's reference pathway by orthology. The organism may not use every step.

## Reactions
Acrylamide => Acrylic acid. Acrylic acid + Ammonia <=> Acrylamide + H2O (R05551, EC 3.5.1.4). Catalysed by amidase: Tmari_0117.
2-Phenylacetamide => Phenylacetic acid. 2-Phenylacetamide + H2O <=> Phenylacetic acid + Ammonia (R02540, EC 3.5.1.4). Catalysed by amidase: Tmari_0117.

This pathway is Styrene degradation - Thermotoga maritima MSB8.
KEGG pathway tmm00643
Class: Metabolism > Xenobiotics biodegradation and metabolism
